Organism: Kumtagia ephedrae. Proteins placed by automatic annotation (unreviewed entries).

Sub-pathway: menaquinol from 1,4-dihydroxy-2-naphthoate
Step 2 of 2: demethylmenaquinone methyltransferase (EC 2.1.1.163); 2-methoxy-6-polyprenyl-1,4-benzoquinol methylase (EC 2.1.1.201). Genes: ubiE (C7I84_22785, A0A2P7RZS3)
  a 2-demethylmenaquinol + S-adenosyl-L-methionine = a menaquinol + S-adenosyl-L-homocysteine + H(+) [RHEA:42640]
  a 2-methoxy-6-(all-trans-polyprenyl)benzene-1,4-diol + S-adenosyl-L-methionine = a 5-methoxy-2-methyl-3-(all-trans-polyprenyl)benzene-1,4-diol + S-adenosyl-L-homocysteine + H(+) [RHEA:28286]

Not placed at a step:
Member: 1,4-dihydroxy-2-naphthoyl-CoA synthase (EC 4.1.3.36). Genes: menB (C7I84_17270, A0A2P7S5N9)
  2-succinylbenzoyl-CoA + H(+) = 1,4-dihydroxy-2-naphthoyl-CoA + H2O [RHEA:26562]

Pathway: menaquinone biosynthesis (quinol/quinone metabolism) in Kumtagia ephedrae.
